Organism: Oryza sativa Kitaake
Source: MapMan bin assignment (PLAZA 5.0)

Genes assigned to this bin (1):
- OsKitaake01g023400

MapMan bin: Lipid metabolism > phytosterol biosynthesis > plant sterol pathway > delta7-sterol C-5 desaturase
Identifier: 5.5.1.5
Parent bin: Lipid metabolism > phytosterol biosynthesis > plant sterol pathway
